MapMan bin: External stimuli response > multi-stress
Species: Carpinus fangiana
Database: MapMan bin assignment (PLAZA 5.0)
Identifier: 26.12
Parent bin: External stimuli response
Child terms with annotated genes: External stimuli response > multi-stress > regulatory protein (TSPO) (2)

External stimuli response > multi-stress > regulatory protein (TSPO) (2):
- Cfa024112
- Cfa005949
